Urea cycle in Teichococcus deserti

Class: Nitrogen metabolism. Proteins placed by automatic annotation (unreviewed entries).

Sub-pathway: L-ornithine and urea from L-arginine
Step 1 of 1: arginase (EC 3.5.3.1). Genes: BKE38_10415 (A0A1V2H3Q6)
  L-arginine + H2O = urea + L-ornithine [RHEA:20569]
